Pyruvate metabolism - Candidatus Nitrosocosmicus oleophilus
KEGG pathway taa00620
Organism: Candidatus Nitrosocosmicus oleophilus (Prokaryotes > Archaea > Nitrososphaerota > Nitrosocosmicus)
Derived from the reference map by orthology, which does not show that the pathway is active here.
Class: Metabolism > Carbohydrate metabolism

Reactions:
- Pyruvate <=> Acetyl-CoA. 2 Reduced ferredoxin + Acetyl-CoA + CO2 + 2 H+ <=> 2 Oxidized ferredoxin + Pyruvate + CoA (R01196, EC 1.2.7.11). Catalysed by 2-oxoglutarate/2-oxoacid ferredoxin oxidoreductase subunit alpha: korA (NMY3_03277); 2-oxoglutarate/2-oxoacid ferredoxin oxidoreductase subunit beta: korB (NMY3_03278).
- Oxaloacetate <=> (S)-Malate. (S)-Malate + NAD+ <=> Oxaloacetate + NADH + H+ (R00342, EC 1.1.1.37). Catalysed by malate dehydrogenase: mdh (NMY3_01945).
- Acetyl phosphate => Acetate. Acetyl phosphate + H2O <=> Acetate + Orthophosphate (R00317, EC 3.6.1.7). Catalysed by acylphosphatase: acyP (NMY3_00785).
- Acetate <=> Acetyl adenylate. ATP + Acetate <=> Diphosphate + Acetyl adenylate (R00316, EC 6.2.1.1). Catalysed by acetyl-CoA synthetase: acs_1 (NMY3_00630), acs_2 (NMY3_03509).
- Acetyl adenylate <=> Acetyl-CoA. Acetyl adenylate + CoA <=> AMP + Acetyl-CoA (R00236, EC 6.2.1.1). Catalysed by acetyl-CoA synthetase: acs_1, acs_2.
- Acetyl-CoA => Acetoacetyl-CoA. 2 Acetyl-CoA <=> CoA + Acetoacetyl-CoA (R00238, EC 2.3.1.9). Catalysed by acetyl-CoA C-acetyltransferase: pcaF (NMY3_00881), phbA (NMY3_02311).
- (S)-Malate <=> Pyruvate. (S)-Malate + NAD+ <=> Pyruvate + CO2 + NADH + H+ (R00214, EC 1.1.1.38). Catalysed by malate dehydrogenase (oxaloacetate-decarboxylating): NMY3_01333, NMY3_03574.
- Pyruvate => Acetate. Pyruvate + Ubiquinone + H2O <=> Acetate + Ubiquinol + CO2 (R03145, EC 1.2.5.1). Catalysed by pyruvate dehydrogenase (quinone): ydaP_1 (NMY3_01321), ydaP_2 (NMY3_01751).
- Acetyl-CoA => Malonyl-CoA. ATP + Acetyl-CoA + HCO3- <=> ADP + Orthophosphate + Malonyl-CoA (R00742, EC 6.4.1.2). Catalysed by acetyl-CoA carboxylase, biotin carboxylase subunit: accC (NMY3_02841).
- Acetyl-CoA <=> Acetate. Acetyl-CoA + Propanoate <=> Acetate + Propanoyl-CoA (R00928, EC 2.8.3.1). Catalysed by propionate CoA-transferase: ydiF (NMY3_02901).
- Acetyl-CoA => alpha-Isopropylmalate. alpha-Isopropylmalate + CoA <=> Acetyl-CoA + 3-Methyl-2-oxobutanoic acid + H2O (R01213, EC 2.3.3.13). Catalysed by 2-isopropylmalate synthase: leuA_2 (NMY3_02384).
- Oxaloacetate <=> Phosphoenolpyruvate. ATP + Oxaloacetate <=> ADP + Phosphoenolpyruvate + CO2 (R00341, EC 4.1.1.49). Catalysed by phosphoenolpyruvate carboxykinase (ATP): pckA (NMY3_03308).
- (S)-Malate <=> Fumarate. (S)-Malate <=> Fumarate + H2O (R01082, EC 4.2.1.2). Catalysed by fumarate hydratase, class II: fumC (NMY3_01319).
- Ethanol <=> Acetaldehyde. Ethanol + NADP+ <=> Acetaldehyde + NADPH + H+ (R00746, EC 1.1.1.2). Catalysed by alcohol/geraniol dehydrogenase (NADP+): ahr (NMY3_01370); alcohol dehydrogenase (NADP+): yahK (NMY3_03483).
- Ethanol <=> Acetaldehyde. Ethanol + NAD+ <=> Acetaldehyde + NADH + H+ (R00754, EC 1.1.1.1). Catalysed by alcohol dehydrogenase, propanol-preferring: adh (NMY3_01181), NMY3_01336, NMY3_02206.
- (R)-S-Lactoylglutathione => (R)-Lactate. (R)-S-Lactoylglutathione + H2O <=> Glutathione + (R)-Lactate (R01736, EC 3.1.2.6). Catalysed by hydroxyacylglutathione hydrolase: pksB (NMY3_01972).
- (R)-S-Lactoylglutathione <=> Methylglyoxal. (R)-S-Lactoylglutathione <=> Glutathione + Methylglyoxal (R02530, EC 4.4.1.5). Catalysed by lactoylglutathione lyase: NMY3_00469.

Compounds on the reference map, across all species:
Pyruvate; Acetyl-CoA; Acetate; Oxaloacetate; Succinate; Formate; Thiamin diphosphate; Phosphoenolpyruvate; Malonyl-CoA; Acetaldehyde; Fumarate; (S)-Malate; (S)-Lactate; Acetyl phosphate; (R)-Lactate; Acetoacetyl-CoA; (S)-Lactaldehyde; Ethanol; Methylglyoxal; (R)-Lactaldehyde; (R)-2-Hydroxybutane-1,2,4-tricarboxylate; (R)-2-Ethylmalate; alpha-Isopropylmalate; Acetylenedicarboxylate; (R)-S-Lactoylglutathione; 2-Hydroxyethylenedicarboxylate; 2-(alpha-Hydroxyethyl)thiamine diphosphate; Acetyl adenylate; 2-Propylmalate; Enzyme N6-(lipoyl)lysine; Enzyme N6-(dihydrolipoyl)lysine; [Dihydrolipoyllysine-residue acetyltransferase] S-acetyldihydrolipoyllysine

Related pathways:
- Glycolysis / Gluconeogenesis; Citrate cycle (TCA cycle); Fatty acid biosynthesis; Alanine, aspartate and glutamate metabolism; Glycine, serine and threonine metabolism; Valine, leucine and isoleucine biosynthesis; Lysine biosynthesis; Glyoxylate and dicarboxylate metabolism; Propanoate metabolism; Butanoate metabolism; Nicotinate and nicotinamide metabolism
